A KEGG organism pathway
Organism: Marivita sp. tig00000067 (Prokaryotes > Bacteria > Alphaproteobacteria > Marivita)
Genes are placed on KEGG's reference pathway by orthology. The organism may not use every step.

[Reaction sequence 1 (genes listed for only part of it)]
(1) D-Glucose 1-phosphate => UDP-glucose. UTP + D-Glucose 1-phosphate <=> Diphosphate + UDP-glucose (R00289, EC 2.7.7.9). Catalysed by UTP--glucose-1-phosphate uridylyltransferase: ACMVPR_08680, ACMVPR_16650, galU (ACMVPR_19175).
(2) UDP-glucose => Amylose. Reaction R00292. No gene is listed for this step.
(3) From the substrate of step 1: D-Glucose 1-phosphate => ADP-glucose. ATP + D-Glucose 1-phosphate <=> Diphosphate + ADP-glucose (R00948, EC 2.7.7.27). Catalysed by glucose-1-phosphate adenylyltransferase: glgC (ACMVPR_20420).
(4) ADP-glucose => Amylose. ADP-glucose + Amylose <=> ADP + Amylose (R02421, EC 2.4.1.21). Catalysed by starch synthase: glgA (ACMVPR_20415).
(5) Amylose <=> Starch (R02110, EC 2.4.1.18). Catalysed by 1,4-alpha-glucan branching enzyme: glgB (ACMVPR_20425).

[Reaction sequence 2]
(1) Starch => D-Glucose 1-phosphate. Starch + Orthophosphate <=> Amylose + D-Glucose 1-phosphate (R02111, EC 2.4.1.1). Catalysed by glycogen phosphorylase: ACMVPR_20430; 4-alpha-glucanotransferase: malQ (ACMVPR_20405).
(2) D-Glucose 1-phosphate <=> D-Glucose 6-phosphate (R08639, EC 5.4.2.2). Catalysed by phosphoglucomutase: ACMVPR_20400.

[Further reactions]
* Starch => Maltodextrin. Starch + n H2O <=> (n+1) Maltodextrin (R11261, EC 3.2.1.68). Catalysed by isoamylase: glgX (ACMVPR_20410).
* D-Glucose => D-Glucose 6-phosphate. ATP + D-Glucose <=> ADP + D-Glucose 6-phosphate (R00299, EC 2.7.1.2). Catalysed by glucokinase: ACMVPR_06345.
* D-Glucose 6-phosphate <=> D-Fructose 6-phosphate (R00771, EC 5.3.1.9). Catalysed by glucose-6-phosphate isomerase: pgi (ACMVPR_07655).
* Cellobiose => D-Glucose. Cellobiose + H2O <=> 2 D-Glucose (R00306, EC 3.2.1.21). Catalysed by beta-glucosidase: ACMVPR_06340.
* Cellodextrin => Cellobiose + D-Glucose. Cellodextrin + (n-2) H2O <=> (n-2) D-Glucose + Cellobiose (R02887, EC 3.2.1.21). Catalysed by beta-glucosidase: ACMVPR_06340.
* Maltose => D-Glucose. Maltose + H2O <=> 2 D-Glucose (R00028, EC 3.2.1.20). Catalysed by alpha-glucosidase: ACMVPR_06315.
* Maltose => D-Glucose + Amylose. Amylose + n D-Glucose <=> n Maltose (R05196, EC 2.4.1.25). Catalysed by 4-alpha-glucanotransferase: malQ.
* Sucrose => D-Glucose + D-Fructose. Sucrose + H2O <=> D-Fructose + D-Glucose (R00801, EC 3.2.1.20). Catalysed by alpha-glucosidase: ACMVPR_06315.
* D-Fructose => D-Fructose 6-phosphate. ATP + D-Fructose <=> ADP + D-Fructose 6-phosphate (R00760, EC 2.7.1.4). Catalysed by fructokinase: ACMVPR_21175.
* beta-D-Glucoside => D-Glucose. beta-D-Glucoside + H2O <=> D-Glucose + ROH (R03527, EC 3.2.1.21). Catalysed by beta-glucosidase: ACMVPR_06340.

[Other genes on the map]
* ACMVPR_16660

This pathway is Starch and sucrose metabolism - Marivita sp. tig00000067.
KEGG pathway matg00500
Class: Metabolism > Carbohydrate metabolism

[Modules complete in this genome]
* Glycogen biosynthesis, glucose-1P => glycogen/starch (M00854)
